Lysine degradation - Croceimicrobium hydrocarbonivorans
KEGG pathway chyd00310
Organism: Croceimicrobium hydrocarbonivorans (Prokaryotes > Bacteria > Bacteroidota > Croceimicrobium)
Genes are placed on KEGG's reference pathway by orthology. The organism may not use every step.
Class: Metabolism > Amino acid metabolism

## Reactions
- 5-Oxopentanoate <=> Glutarate. 5-Oxopentanoate + NAD+ + H2O <=> Glutarate + NADH + H+ (R02401, EC 1.2.1.20). Catalysed by succinate-semialdehyde dehydrogenase / glutarate-semialdehyde dehydrogenase: H4K34_17540.
- (S)-2-Hydroxyglutarate => 2-Oxoglutarate. (S)-2-Hydroxyglutarate + Quinone <=> 2-Oxoglutarate + Hydroquinone (R12217, EC 1.1.5.13). Catalysed by (S)-2-hydroxyglutarate dehydrogenase: lhgO (H4K34_02325).
- Glutaryl-CoA => Crotonoyl-CoA. Glutaryl-CoA + Electron-transferring flavoprotein <=> Crotonoyl-CoA + Reduced electron-transferring flavoprotein + CO2 (R02488, EC 1.3.8.6). Catalysed by glutaryl-CoA dehydrogenase: H4K34_10405.
- Acetoacetyl-CoA => Acetyl-CoA. 2 Acetyl-CoA <=> CoA + Acetoacetyl-CoA (R00238, EC 2.3.1.9). Catalysed by acetyl-CoA C-acetyltransferase: H4K34_01330.
- L-2-Aminoadipate 6-semialdehyde <=> L-2-Aminoadipate (R13037). Catalysed by L-aminoadipate-semialdehyde dehydrogenase: H4K34_08330.
- [Dihydrolipoyllysine-residue succinyltransferase] S-glutaryldihydrolipoyllysine => Glutaryl-CoA. Glutaryl-CoA + Enzyme N6-(dihydrolipoyl)lysine <=> CoA + [Dihydrolipoyllysine-residue succinyltransferase] S-glutaryldihydrolipoyllysine (R02571, EC 2.3.1.61). Catalysed by 2-oxoglutarate dehydrogenase E2 component (dihydrolipoamide succinyltransferase): odhB (H4K34_06470), H4K34_15130.
- Enzyme N6-(dihydrolipoyl)lysine => Enzyme N6-(lipoyl)lysine. Enzyme N6-(dihydrolipoyl)lysine + NAD+ <=> Enzyme N6-(lipoyl)lysine + NADH + H+ (R07618, EC 1.8.1.4). Catalysed by dihydrolipoyl dehydrogenase: lpdA (H4K34_00505), lpdA (H4K34_05400).
- 4-Trimethylammoniobutanal => 4-Trimethylammoniobutanoate. 4-Trimethylammoniobutanal + NAD+ + H2O <=> 4-Trimethylammoniobutanoate + NADH + H+ (R03283, EC 1.2.1.3). Catalysed by aldehyde dehydrogenase (NAD+): H4K34_06805.
